A KEGG organism pathway
Organism: Psychrobacter sp. DAB_AL43B (Prokaryotes > Bacteria > other Gammaproteobacteria > Psychrobacter)
Derived from the reference map by orthology, which does not show that the pathway is active here.

Reaction sequence 1 (genes listed for only part of it):
Step 1: L-Leucine <=> 4-Methyl-2-oxopentanoate. L-Leucine + 2-Oxoglutarate <=> 4-Methyl-2-oxopentanoate + L-Glutamate (R01090, EC 2.6.1.42). Catalysed by branched-chain amino acid aminotransferase: ilvE (DABAL43B_1659).
Step 2: 4-Methyl-2-oxopentanoate + Enzyme N6-(lipoyl)lysine => [Dihydrolipoyllysine-residue (2-methylpropanoyl)transferase] S-(3-methylbutanoyl)dihydrolipoyllysine. Reaction R07601 then R07602. No gene is listed for this step.
Step 3: [Dihydrolipoyllysine-residue (2-methylpropanoyl)transferase] S-(3-methylbutanoyl)dihydrolipoyllysine => 3-Methylbutanoyl-CoA + Enzyme N6-(dihydrolipoyl)lysine. Reaction R04097. No gene is listed for this step.
Step 4: Enzyme N6-(dihydrolipoyl)lysine => Enzyme N6-(lipoyl)lysine. Enzyme N6-(dihydrolipoyl)lysine + NAD+ <=> Enzyme N6-(lipoyl)lysine + NADH + H+ (R07618, EC 1.8.1.4). Catalysed by dihydrolipoyl dehydrogenase: lpd (DABAL43B_0124), DABAL43B_0930.
Step 5: From the product of step 3: 3-Methylbutanoyl-CoA => 3-Methylcrotonyl-CoA. 3-Methylbutanoyl-CoA + FAD <=> 3-Methylcrotonyl-CoA + FADH2 (R04095, EC 1.3.8.4, 1.3.8.7). Catalysed by acyl-CoA dehydrogenase: fadE1 (DABAL43B_1145), DABAL43B_1508, fadE3 (DABAL43B_1511), fadE5 (DABAL43B_1519), DABAL43B_1638; isovaleryl-CoA dehydrogenase: acd (DABAL43B_0403).
Step 6: 3-Methylcrotonyl-CoA => 3-Methylglutaconyl-CoA. ATP + 3-Methylcrotonyl-CoA + HCO3- <=> ADP + Orthophosphate + 3-Methylglutaconyl-CoA (R04138, EC 6.4.1.4). Catalysed by 3-methylcrotonyl-CoA carboxylase alpha subunit: DABAL43B_0401; 3-methylcrotonyl-CoA carboxylase beta subunit: accB1 (DABAL43B_0399).
Step 7: 3-Methylglutaconyl-CoA <=> (S)-3-Hydroxy-3-methylglutaryl-CoA. (S)-3-Hydroxy-3-methylglutaryl-CoA <=> 3-Methylglutaconyl-CoA + H2O (R02085, EC 4.2.1.18). Catalysed by methylglutaconyl-CoA hydratase: DABAL43B_0400.
Step 8: (S)-3-Hydroxy-3-methylglutaryl-CoA => Acetoacetate. (S)-3-Hydroxy-3-methylglutaryl-CoA <=> Acetyl-CoA + Acetoacetate (R01360, EC 4.1.3.4). Catalysed by hydroxymethylglutaryl-CoA lyase: mvaB (DABAL43B_0402).

Further reactions:
(S)-2-Methylbutanoyl-CoA => 2-Methylbut-2-enoyl-CoA. (S)-2-Methylbutanoyl-CoA + Acceptor <=> 2-Methylbut-2-enoyl-CoA + Reduced acceptor (R03172, EC 1.3.8.7). Catalysed by acyl-CoA dehydrogenase: fadE1, DABAL43B_1508, fadE3, fadE5, DABAL43B_1638.
2-Methylbut-2-enoyl-CoA => (2S,3S)-3-Hydroxy-2-methylbutanoyl-CoA. (2S,3S)-3-Hydroxy-2-methylbutanoyl-CoA <=> 2-Methylbut-2-enoyl-CoA + H2O (R04204, EC 4.2.1.17). Catalysed by 3-hydroxyacyl-CoA dehydrogenase / enoyl-CoA hydratase / 3-hydroxybutyryl-CoA epimerase: DABAL43B_1139, fadB1 (DABAL43B_1517); 3-hydroxyacyl-CoA dehydrogenase / enoyl-CoA hydratase / 3-hydroxybutyryl-CoA epimerase / enoyl-CoA isomerase: fadB3 (DABAL43B_2537).
(2S,3S)-3-Hydroxy-2-methylbutanoyl-CoA <=> 2-Methylacetoacetyl-CoA. (2S,3S)-3-Hydroxy-2-methylbutanoyl-CoA + NAD+ <=> 2-Methylacetoacetyl-CoA + NADH + H+ (R04203, EC 1.1.1.35). Catalysed by 3-hydroxyacyl-CoA dehydrogenase / enoyl-CoA hydratase / 3-hydroxybutyryl-CoA epimerase: DABAL43B_1139, fadB1; 3-hydroxyacyl-CoA dehydrogenase / enoyl-CoA hydratase / 3-hydroxybutyryl-CoA epimerase / enoyl-CoA isomerase: fadB3.
2-Methylacetoacetyl-CoA => Propanoyl-CoA + Acetyl-CoA. Propanoyl-CoA + Acetyl-CoA <=> CoA + 2-Methylacetoacetyl-CoA (R00927, EC 2.3.1.16). Catalysed by acetyl-CoA acyltransferase: fadA3 (DABAL43B_2536).
Acetyl-CoA <=> Acetoacetyl-CoA. 2 Acetyl-CoA <=> CoA + Acetoacetyl-CoA (R00238, EC 2.3.1.16, 2.3.1.9). Catalysed by acetyl-CoA C-acetyltransferase: DABAL43B_0330, DABAL43B_1138, fadA1 (DABAL43B_1518), DABAL43B_1773; acetyl-CoA acyltransferase: fadA3.
2-Methylpropanoyl-CoA => 2-Methylprop-2-enoyl-CoA. 2-Methylpropanoyl-CoA + Acceptor <=> 2-Methylprop-2-enoyl-CoA + Reduced acceptor (R02661, EC 1.3.8.7). Catalysed by acyl-CoA dehydrogenase: fadE1, DABAL43B_1508, fadE3, fadE5, DABAL43B_1638.
2-Methylprop-2-enoyl-CoA => (S)-3-Hydroxyisobutyryl-CoA. 2-Methylprop-2-enoyl-CoA + H2O <=> (S)-3-Hydroxyisobutyryl-CoA (R04224, EC 4.2.1.17). Catalysed by 3-hydroxyacyl-CoA dehydrogenase / enoyl-CoA hydratase / 3-hydroxybutyryl-CoA epimerase: DABAL43B_1139, fadB1; 3-hydroxyacyl-CoA dehydrogenase / enoyl-CoA hydratase / 3-hydroxybutyryl-CoA epimerase / enoyl-CoA isomerase: fadB3.
(S)-3-Hydroxyisobutyrate <=> (S)-Methylmalonate semialdehyde. (S)-3-Hydroxyisobutyrate + NAD+ <=> (S)-Methylmalonate semialdehyde + NADH + H+ (R05066, EC 1.1.1.31). Catalysed by 3-hydroxyisobutyrate dehydrogenase: mmsB (DABAL43B_1223).
(S)-Methylmalonate semialdehyde => Methylmalonate. (S)-Methylmalonate semialdehyde + NAD+ + H2O <=> Methylmalonate + NADH + H+ (R03869, EC 1.2.1.3). Catalysed by aldehyde dehydrogenase (NAD+): pchA (DABAL43B_1207).
3-Methylcrotonyl-CoA <=> 3-Hydroxyisovaleryl-CoA. 3-Hydroxyisovaleryl-CoA <=> 3-Methylcrotonyl-CoA + H2O (R04137, EC 4.2.1.17). Catalysed by 3-hydroxyacyl-CoA dehydrogenase / enoyl-CoA hydratase / 3-hydroxybutyryl-CoA epimerase: DABAL43B_1139, fadB1; 3-hydroxyacyl-CoA dehydrogenase / enoyl-CoA hydratase / 3-hydroxybutyryl-CoA epimerase / enoyl-CoA isomerase: fadB3.
Acetoacetate <=> Acetoacetyl-CoA. Succinyl-CoA + Acetoacetate <=> Succinate + Acetoacetyl-CoA (R00410, EC 2.8.3.5). Catalysed by 3-oxoacid CoA-transferase subunit A: atoD (DABAL43B_1884); 3-oxoacid CoA-transferase subunit B: atoA (DABAL43B_1883).
L-Valine <=> 3-Methyl-2-oxobutanoic acid. L-Valine + 2-Oxoglutarate <=> 3-Methyl-2-oxobutanoic acid + L-Glutamate (R01214, EC 2.6.1.42). Catalysed by branched-chain amino acid aminotransferase: ilvE.
2-Methyl-3-oxopropanoate => Propanoyl-CoA. 2-Methyl-3-oxopropanoate + CoA + NAD+ <=> Propanoyl-CoA + CO2 + NADH + H+ (R00922, EC 1.2.1.27). Catalysed by malonate-semialdehyde dehydrogenase (acetylating) / methylmalonate-semialdehyde dehydrogenase: mmsA1 (DABAL43B_1219).
L-Isoleucine <=> (S)-3-Methyl-2-oxopentanoic acid. L-Isoleucine + 2-Oxoglutarate <=> (S)-3-Methyl-2-oxopentanoic acid + L-Glutamate (R02199, EC 2.6.1.42). Catalysed by branched-chain amino acid aminotransferase: ilvE.

Compounds on the reference map, across all species:
Acetyl-CoA; Thiamin diphosphate; Succinyl-CoA; Propanoyl-CoA; L-Leucine; 3-Methyl-2-oxobutanoic acid; Acetoacetate; L-Valine; 4-Methyl-2-oxopentanoate; Acetoacetyl-CoA; 2-Methyl-3-oxopropanoate; (S)-3-Hydroxy-3-methylglutaryl-CoA; L-Isoleucine; 2-Methylpropanoyl-CoA; (S)-3-Methyl-2-oxopentanoic acid; (S)-Methylmalonyl-CoA; (R)-3-Amino-2-methylpropanoate; (R)-Methylmalonyl-CoA; Methylmalonate; 3-Methylbutanoyl-CoA; 3-Methylcrotonyl-CoA; 3-Methylglutaconyl-CoA; L-3-Aminoisobutanoate; 2-Methylacetoacetyl-CoA; 2-Methylbut-2-enoyl-CoA; 2-Methylprop-2-enoyl-CoA; (2S,3S)-3-Hydroxy-2-methylbutanoyl-CoA; Branched chain fatty acid; 3-Hydroxyisovaleryl-CoA; (S)-3-Hydroxyisobutyryl-CoA; (S)-3-Hydroxyisobutyrate; (S)-Methylmalonate semialdehyde; Enzyme N6-(lipoyl)lysine; Enzyme N6-(dihydrolipoyl)lysine; 3-Methyl-1-hydroxybutyl-ThPP; [Dihydrolipoyllysine-residue (2-methylpropanoyl)transferase] S-(3-methylbutanoyl)dihydrolipoyllysine; 2-Methyl-1-hydroxypropyl-ThPP; [Dihydrolipoyllysine-residue (2-methylpropanoyl)transferase] S-(2-methylpropanoyl)dihydrolipoyllysine; 2-Methyl-1-hydroxybutyl-ThPP; [Dihydrolipoyllysine-residue (2-methylpropanoyl)transferase] S-(2-methylbutanoyl)dihydrolipoyllysine; (S)-2-Methylbutanoyl-CoA; 3-Hydroxyisovalerate

Name of this pathway: Valine, leucine and isoleucine degradation - Psychrobacter sp. DAB_AL43B
KEGG pathway psyc00280
Class: Metabolism > Amino acid metabolism

Related pathways:
Citrate cycle (TCA cycle); Pyrimidine metabolism; Valine, leucine and isoleucine biosynthesis; Propanoate metabolism; Terpenoid backbone biosynthesis
